Organism: Brevibacillus brevis NBRC 100599. Proteins placed by automatic annotation (unreviewed entries).

Sub-pathway: D-glyceraldehyde 3-phosphate and glycerone phosphate from D-tagatose 6-phosphate
Step 1 of 2: tagatose-6-phosphate kinase (EC 2.7.1.144). Genes: BBR47_58100 (C0Z9T3), fruB (BBR47_58410, C0Z9W4), rbsK (BBR47_44370, C0ZJ39)
  D-tagatofuranose 6-phosphate + ATP = D-tagatofuranose 1,6-bisphosphate + ADP + H(+) [RHEA:12420]

Pathway: D-tagatose 6-phosphate degradation (carbohydrate metabolism) in Brevibacillus brevis NBRC 100599.
